Retinol metabolism in Microcebus murinus

Class: Cofactor metabolism. Proteins placed by automatic annotation (unreviewed entries).

Member: NADP-retinol dehydrogenase (EC 1.1.1.300). Genes: RDH10 (A0A8B7HUR8)
  all-trans-retinol + NADP(+) = all-trans-retinal + NADPH + H(+) [RHEA:25033]
Member: hydroperoxy icosatetraenoate dehydratase (EC 4.2.1.152). Genes: CYP1A2 (A0A8C5XD37)
  all-trans-retinol + reduced [NADPH--hemoprotein reductase] + O2 = all-trans-retinal + oxidized [NADPH--hemoprotein reductase] + 2 H2O + H(+) [RHEA:42092]
  estrone + reduced [NADPH--hemoprotein reductase] + O2 = 2-hydroxyestrone + oxidized [NADPH--hemoprotein reductase] + H2O + H(+) [RHEA:47208]
  17beta-estradiol + reduced [NADPH--hemoprotein reductase] + O2 = 2-hydroxy-17beta-estradiol + oxidized [NADPH--hemoprotein reductase] + H2O + H(+) [RHEA:47212]
  estrone + reduced [NADPH--hemoprotein reductase] + O2 = 4-hydroxyestrone + oxidized [NADPH--hemoprotein reductase] + H2O + H(+) [RHEA:47292]
  (4Z,7Z,10Z,13Z,16Z,19Z)-docosahexaenoate + reduced [NADPH--hemoprotein reductase] + O2 = (19R,20S)-epoxy-(4Z,7Z,10Z,13Z,16Z)-docosapentaenoate + oxidized [NADPH--hemoprotein reductase] + H2O + H(+) [RHEA:52120]
  17beta-estradiol + reduced [NADPH--hemoprotein reductase] + O2 = 4-hydroxy-17beta-estradiol + oxidized [NADPH--hemoprotein reductase] + H2O + H(+) [RHEA:47280]
  (5Z,8Z,11Z,14Z)-eicosatetraenoate + reduced [NADPH--hemoprotein reductase] + O2 = (14R,15S)-epoxy-(5Z,8Z,11Z)-eicosatrienoate + oxidized [NADPH--hemoprotein reductase] + H2O + H(+) [RHEA:49860]
  (5Z,8Z,11Z,14Z)-eicosatetraenoate + reduced [NADPH--hemoprotein reductase] + O2 = (14S,15R)-epoxy-(5Z,8Z,11Z)-eicosatrienoate + oxidized [NADPH--hemoprotein reductase] + H2O + H(+) [RHEA:49856]
  all-trans-retinal + reduced [NADPH--hemoprotein reductase] + O2 = all-trans-retinoate + oxidized [NADPH--hemoprotein reductase] + H2O + 2 H(+) [RHEA:42088]
  (13S)-hydroperoxy-(9Z,11E)-octadecadienoate = 13-oxo-(9Z,11E)-octadecadienoate + H2O [RHEA:48716]
  (12S)-hydroperoxy-(5Z,8Z,10E,14Z)-eicosatetraenoate = 12-oxo-(5Z,8Z,10E,14Z)-eicosatetraenoate + H2O [RHEA:37947]
  (15S)-hydroperoxy-(5Z,8Z,11Z,13E)-eicosatetraenoate = 15-oxo-(5Z,8Z,11Z,13E)-eicosatetraenoate + H2O [RHEA:48636]
  (5S)-hydroperoxy-(6E,8Z,11Z,14Z)-eicosatetraenoate = 5-oxo-(6E,8Z,11Z,14Z)-eicosatetraenoate + H2O [RHEA:48632]
  (5Z,8Z,11Z,14Z,17Z)-eicosapentaenoate + reduced [NADPH--hemoprotein reductase] + O2 = (17R,18S)-epoxy-(5Z,8Z,11Z,14Z)-eicosatetraenoate + oxidized [NADPH--hemoprotein reductase] + H2O + H(+) [RHEA:39779]
  (5Z,8Z,11Z,14Z)-eicosatetraenoate + reduced [NADPH--hemoprotein reductase] + O2 = 19-hydroxy-(5Z,8Z,11Z,14Z)-eicosatetraenoate + oxidized [NADPH--hemoprotein reductase] + H2O + H(+) [RHEA:39759]
Member: hydroperoxy icosatetraenoate dehydratase (EC 4.2.1.152). Genes: CYP1A1 (A0A8B7ECI6)
  all-trans-retinol + reduced [NADPH--hemoprotein reductase] + O2 = all-trans-retinal + oxidized [NADPH--hemoprotein reductase] + 2 H2O + H(+) [RHEA:42092]
  estrone + reduced [NADPH--hemoprotein reductase] + O2 = 2-hydroxyestrone + oxidized [NADPH--hemoprotein reductase] + H2O + H(+) [RHEA:47208]
  17beta-estradiol + reduced [NADPH--hemoprotein reductase] + O2 = 2-hydroxy-17beta-estradiol + oxidized [NADPH--hemoprotein reductase] + H2O + H(+) [RHEA:47212]
  estrone + reduced [NADPH--hemoprotein reductase] + O2 = 4-hydroxyestrone + oxidized [NADPH--hemoprotein reductase] + H2O + H(+) [RHEA:47292]
  (4Z,7Z,10Z,13Z,16Z,19Z)-docosahexaenoate + reduced [NADPH--hemoprotein reductase] + O2 = (19R,20S)-epoxy-(4Z,7Z,10Z,13Z,16Z)-docosapentaenoate + oxidized [NADPH--hemoprotein reductase] + H2O + H(+) [RHEA:52120]
  (5Z,8Z,11Z,14Z)-eicosatetraenoate + reduced [NADPH--hemoprotein reductase] + O2 = (14S,15R)-epoxy-(5Z,8Z,11Z)-eicosatrienoate + oxidized [NADPH--hemoprotein reductase] + H2O + H(+) [RHEA:49856]
  17beta-estradiol + reduced [NADPH--hemoprotein reductase] + O2 = 4-hydroxy-17beta-estradiol + oxidized [NADPH--hemoprotein reductase] + H2O + H(+) [RHEA:47280]
  (5Z,8Z,11Z,14Z)-eicosatetraenoate + reduced [NADPH--hemoprotein reductase] + O2 = (14R,15S)-epoxy-(5Z,8Z,11Z)-eicosatrienoate + oxidized [NADPH--hemoprotein reductase] + H2O + H(+) [RHEA:49860]
  all-trans-retinal + reduced [NADPH--hemoprotein reductase] + O2 = all-trans-retinoate + oxidized [NADPH--hemoprotein reductase] + H2O + 2 H(+) [RHEA:42088]
  (13S)-hydroperoxy-(9Z,11E)-octadecadienoate = 13-oxo-(9Z,11E)-octadecadienoate + H2O [RHEA:48716]
  (12S)-hydroperoxy-(5Z,8Z,10E,14Z)-eicosatetraenoate = 12-oxo-(5Z,8Z,10E,14Z)-eicosatetraenoate + H2O [RHEA:37947]
  (15S)-hydroperoxy-(5Z,8Z,11Z,13E)-eicosatetraenoate = 15-oxo-(5Z,8Z,11Z,13E)-eicosatetraenoate + H2O [RHEA:48636]
  (5S)-hydroperoxy-(6E,8Z,11Z,14Z)-eicosatetraenoate = 5-oxo-(6E,8Z,11Z,14Z)-eicosatetraenoate + H2O [RHEA:48632]
  (5Z,8Z,11Z,14Z,17Z)-eicosapentaenoate + reduced [NADPH--hemoprotein reductase] + O2 = (17R,18S)-epoxy-(5Z,8Z,11Z,14Z)-eicosatetraenoate + oxidized [NADPH--hemoprotein reductase] + H2O + H(+) [RHEA:39779]
  (5Z,8Z,11Z,14Z)-eicosatetraenoate + reduced [NADPH--hemoprotein reductase] + O2 = 19-hydroxy-(5Z,8Z,11Z,14Z)-eicosatetraenoate + oxidized [NADPH--hemoprotein reductase] + H2O + H(+) [RHEA:39759]
Member: hydroperoxy icosatetraenoate dehydratase (EC 4.2.1.152). Genes: CYP1D1 (A0A8C5VXV2)
  all-trans-retinol + reduced [NADPH--hemoprotein reductase] + O2 = all-trans-retinal + oxidized [NADPH--hemoprotein reductase] + 2 H2O + H(+) [RHEA:42092]
  estrone + reduced [NADPH--hemoprotein reductase] + O2 = 2-hydroxyestrone + oxidized [NADPH--hemoprotein reductase] + H2O + H(+) [RHEA:47208]
  estrone + reduced [NADPH--hemoprotein reductase] + O2 = 4-hydroxyestrone + oxidized [NADPH--hemoprotein reductase] + H2O + H(+) [RHEA:47292]
  17beta-estradiol + reduced [NADPH--hemoprotein reductase] + O2 = 2-hydroxy-17beta-estradiol + oxidized [NADPH--hemoprotein reductase] + H2O + H(+) [RHEA:47212]
  (5Z,8Z,11Z,14Z)-eicosatetraenoate + reduced [NADPH--hemoprotein reductase] + O2 = (14R,15S)-epoxy-(5Z,8Z,11Z)-eicosatrienoate + oxidized [NADPH--hemoprotein reductase] + H2O + H(+) [RHEA:49860]
  (5Z,8Z,11Z,14Z)-eicosatetraenoate + reduced [NADPH--hemoprotein reductase] + O2 = (14S,15R)-epoxy-(5Z,8Z,11Z)-eicosatrienoate + oxidized [NADPH--hemoprotein reductase] + H2O + H(+) [RHEA:49856]
  17beta-estradiol + reduced [NADPH--hemoprotein reductase] + O2 = 4-hydroxy-17beta-estradiol + oxidized [NADPH--hemoprotein reductase] + H2O + H(+) [RHEA:47280]
  (4Z,7Z,10Z,13Z,16Z,19Z)-docosahexaenoate + reduced [NADPH--hemoprotein reductase] + O2 = (19R,20S)-epoxy-(4Z,7Z,10Z,13Z,16Z)-docosapentaenoate + oxidized [NADPH--hemoprotein reductase] + H2O + H(+) [RHEA:52120]
  all-trans-retinal + reduced [NADPH--hemoprotein reductase] + O2 = all-trans-retinoate + oxidized [NADPH--hemoprotein reductase] + H2O + 2 H(+) [RHEA:42088]
  (15S)-hydroperoxy-(5Z,8Z,11Z,13E)-eicosatetraenoate = 15-oxo-(5Z,8Z,11Z,13E)-eicosatetraenoate + H2O [RHEA:48636]
  (5S)-hydroperoxy-(6E,8Z,11Z,14Z)-eicosatetraenoate = 5-oxo-(6E,8Z,11Z,14Z)-eicosatetraenoate + H2O [RHEA:48632]
  (12S)-hydroperoxy-(5Z,8Z,10E,14Z)-eicosatetraenoate = 12-oxo-(5Z,8Z,10E,14Z)-eicosatetraenoate + H2O [RHEA:37947]
  (13S)-hydroperoxy-(9Z,11E)-octadecadienoate = 13-oxo-(9Z,11E)-octadecadienoate + H2O [RHEA:48716]
  (5Z,8Z,11Z,14Z,17Z)-eicosapentaenoate + reduced [NADPH--hemoprotein reductase] + O2 = (17R,18S)-epoxy-(5Z,8Z,11Z,14Z)-eicosatetraenoate + oxidized [NADPH--hemoprotein reductase] + H2O + H(+) [RHEA:39779]
  (5Z,8Z,11Z,14Z)-eicosatetraenoate + reduced [NADPH--hemoprotein reductase] + O2 = 19-hydroxy-(5Z,8Z,11Z,14Z)-eicosatetraenoate + oxidized [NADPH--hemoprotein reductase] + H2O + H(+) [RHEA:39759]
Member: hydroperoxy icosatetraenoate dehydratase (EC 4.2.1.152). Genes: CYP1A1 (A0A8C5UY91)
  all-trans-retinol + reduced [NADPH--hemoprotein reductase] + O2 = all-trans-retinal + oxidized [NADPH--hemoprotein reductase] + 2 H2O + H(+) [RHEA:42092]
  estrone + reduced [NADPH--hemoprotein reductase] + O2 = 4-hydroxyestrone + oxidized [NADPH--hemoprotein reductase] + H2O + H(+) [RHEA:47292]
  17beta-estradiol + reduced [NADPH--hemoprotein reductase] + O2 = 2-hydroxy-17beta-estradiol + oxidized [NADPH--hemoprotein reductase] + H2O + H(+) [RHEA:47212]
  estrone + reduced [NADPH--hemoprotein reductase] + O2 = 2-hydroxyestrone + oxidized [NADPH--hemoprotein reductase] + H2O + H(+) [RHEA:47208]
  (4Z,7Z,10Z,13Z,16Z,19Z)-docosahexaenoate + reduced [NADPH--hemoprotein reductase] + O2 = (19R,20S)-epoxy-(4Z,7Z,10Z,13Z,16Z)-docosapentaenoate + oxidized [NADPH--hemoprotein reductase] + H2O + H(+) [RHEA:52120]
  17beta-estradiol + reduced [NADPH--hemoprotein reductase] + O2 = 4-hydroxy-17beta-estradiol + oxidized [NADPH--hemoprotein reductase] + H2O + H(+) [RHEA:47280]
  (5Z,8Z,11Z,14Z)-eicosatetraenoate + reduced [NADPH--hemoprotein reductase] + O2 = (14S,15R)-epoxy-(5Z,8Z,11Z)-eicosatrienoate + oxidized [NADPH--hemoprotein reductase] + H2O + H(+) [RHEA:49856]
  (5Z,8Z,11Z,14Z)-eicosatetraenoate + reduced [NADPH--hemoprotein reductase] + O2 = (14R,15S)-epoxy-(5Z,8Z,11Z)-eicosatrienoate + oxidized [NADPH--hemoprotein reductase] + H2O + H(+) [RHEA:49860]
  all-trans-retinal + reduced [NADPH--hemoprotein reductase] + O2 = all-trans-retinoate + oxidized [NADPH--hemoprotein reductase] + H2O + 2 H(+) [RHEA:42088]
  (5S)-hydroperoxy-(6E,8Z,11Z,14Z)-eicosatetraenoate = 5-oxo-(6E,8Z,11Z,14Z)-eicosatetraenoate + H2O [RHEA:48632]
  (13S)-hydroperoxy-(9Z,11E)-octadecadienoate = 13-oxo-(9Z,11E)-octadecadienoate + H2O [RHEA:48716]
  (12S)-hydroperoxy-(5Z,8Z,10E,14Z)-eicosatetraenoate = 12-oxo-(5Z,8Z,10E,14Z)-eicosatetraenoate + H2O [RHEA:37947]
  (15S)-hydroperoxy-(5Z,8Z,11Z,13E)-eicosatetraenoate = 15-oxo-(5Z,8Z,11Z,13E)-eicosatetraenoate + H2O [RHEA:48636]
  (5Z,8Z,11Z,14Z,17Z)-eicosapentaenoate + reduced [NADPH--hemoprotein reductase] + O2 = (17R,18S)-epoxy-(5Z,8Z,11Z,14Z)-eicosatetraenoate + oxidized [NADPH--hemoprotein reductase] + H2O + H(+) [RHEA:39779]
  (5Z,8Z,11Z,14Z)-eicosatetraenoate + reduced [NADPH--hemoprotein reductase] + O2 = 19-hydroxy-(5Z,8Z,11Z,14Z)-eicosatetraenoate + oxidized [NADPH--hemoprotein reductase] + H2O + H(+) [RHEA:39759]
